Carbohydrate-active enzymes of one genome, by CAZy family (locus or protein name [GenBank protein]).
Glycoside Hydrolases (GH) in 38 proteins; GlycosylTransferases (GT) in 34 proteins; Carbohydrate Esterases (CE) in 3 proteins; Carbohydrate-Binding Modules (CBM) in 8 proteins

GH1
  JGZ66_01045 (fragment) [QQM59420.1]
  JGZ66_19710 (AscB) [QQM56916.1]
  JGZ66_20705 (BglA) [QQM57082.1]
  JGZ66_12915 [QQM55923.1]
GH2
  JGZ66_06170 (LacZ) [QQM58550.1]
  JGZ66_12615 (UidA) [QQM55873.1]
GH3
  JGZ66_10350 (NagZ) [QQM59210.1]
  JGZ66_16155 (BglX) [QQM56358.1]
GH4
  JGZ66_03300 (MelA) [QQM58117.1]
  JGZ66_11975 (CelF) [QQM55775.1]
GH8
  JGZ66_00970 (BcsZ) [QQM57756.1]
GH13
  JGZ66_03960 (TreC) [QQM58218.1]
  JGZ66_15075 (AmyA) [QQM56200.1]
GH23
  JGZ66_10695 (EmtA) [QQM59263.1]
  JGZ66_21685 (MltC) [QQM59580.1]
  JGZ66_04590 (SltY) [QQM58306.1]
  JGZ66_18575 (MltF) [QQM56759.1]
GH23+CBM50+CBM50
  JGZ66_05795 (MltD) [QQM58495.1]
GH24
  JGZ66_08360 [QQM58890.1]
  JGZ66_17485 [QQM56576.1]
  JGZ66_19300 (RrrD) [QQM56860.1]
GH25
  JGZ66_15955 [QQM56333.1]
GH31
  JGZ66_08725 [QQM58951.1]
GH32
  JGZ66_17605 (CscA) [QQM56592.1]
GH37
  JGZ66_23415 [QQM57513.1]
GH38
  JGZ66_08070 (MngB) [QQM58849.1]
GH63
  JGZ66_21085 (YgjK) [QQM57143.1]
GH65
  JGZ66_14160 (YcjT) [QQM56068.1]
GH73
  JGZ66_10225 (FlgJ) [QQM59486.1]
GH77
  JGZ66_23315 (MalQ) [QQM57500.1]
GH102
  JGZ66_20265 (MltA) [QQM57012.1]
GH103
  JGZ66_19635 (MltB) [QQM56903.1]
GH186
  JGZ66_10025 (MdoG) [QQM59485.1]
  JGZ66_13610 (OpgD) [QQM56000.1]
GHnc
  JGZ66_10300 (YceG) [QQM59200.1]
GT2
  JGZ66_10030 (MdoH) [QQM59155.1]
  JGZ66_15740 (WcaA) [QQM56301.1]
  JGZ66_15720 (WcaE) [QQM56297.1]
  JGZ66_16815 (ArnC) [QQM56467.1]
  JGZ66_00600 [QQM57693.1]
  JGZ66_00565 [QQM57686.1]
  JGZ66_00960 (BcsA) [QQM57754.1]
GT4
  JGZ66_00535 [QQM57680.1]
  JGZ66_15695 (WcaI) [QQM56293.1]
GT5
  JGZ66_23890 (GlgA) [QQM57593.1]
GT8
  JGZ66_00560 [QQM57685.1]
  JGZ66_00550 [QQM57683.1]
  JGZ66_00545 (WaaO) [QQM57682.1]
GT9
  JGZ66_00580 (RfaF) [QQM57689.1]
  JGZ66_00530 (RfaQ) [QQM57679.1]
  JGZ66_00575 (RfaC) [QQM57688.1]
GT19
  JGZ66_05640 (LpxB) [QQM58473.1]
GT20
  JGZ66_10870 (OtsA) [QQM59287.1]
GT26
  JGZ66_01565 (RffM) [QQM57848.1]
GT28
  JGZ66_05135 (MurG) [QQM58389.1]
GT30
  JGZ66_00525 (WaaA) [QQM57678.1]
GT35
  JGZ66_23895 (GlgP) [QQM57594.1]
  JGZ66_23320 (MalP) [QQM57501.1]
GT51
  JGZ66_05465 (MrcB) [QQM58444.1]
  JGZ66_23200 (MrcA) [QQM57482.1]
  JGZ66_18375 (PbpC) [QQM56724.1]
  JGZ66_22320 (MtgA) [QQM57330.1]
GT56
  JGZ66_01555 (RffT) [QQM57846.1]
GT83
  JGZ66_16830 (ArnT) [QQM56470.1]
GT119
  JGZ66_05130 (FtsW) [QQM58388.1]
  JGZ66_07600 (MrdB) [QQM58779.1]
GT120
  JGZ66_01560 (WzyE) [QQM57847.1]
GT121
  JGZ66_00570 [QQM57687.1]
GTnc
  JGZ66_15730 (WcaC) [QQM56299.1]
CE8
  JGZ66_08435 [QQM58902.1]
CE9
  JGZ66_07800 (NagA) [QQM58808.1]
CE11
  JGZ66_05165 (LpxC) [QQM58395.1]
CBM34+GH13
  JGZ66_06555 (MalZ) [QQM58611.1]
CBM48+GH13
  JGZ66_23880 (GlgX) [QQM57591.1]
  JGZ66_23875 (GlgB) [QQM57590.1]
CBM50
  JGZ66_11225 (MepM) [QQM59337.1]
  JGZ66_19870 (NlpD) [QQM56944.1]
  JGZ66_19455 (KbP) [QQM56874.1]
  JGZ66_20505 [QQM57048.1]

Together, these records describe Shigella sonnei 893916.